Lysine biosynthesis in Paucilactobacillus oligofermentans DSM 15707

Genome GCF_900015005.1 (Bacilli); 8 of 12 orthologous groups present.

- MetL1, Aspartate kinase (COG0527; EC 2.7.2.4): LACOL_RS06520 (WP_057889375.1, 452 aa)
- Asd, Aspartate-semialdehyde dehydrogenase (COG0136; EC 1.2.1.11): LACOL_RS00320 (WP_057890170.1, 363 aa), LACOL_RS01655 (WP_083478649.1, 357 aa)
- DapA, 4-hydroxy-tetrahydrodipicolinate synthase (COG0329; EC 4.3.3.7): LACOL_RS05105 (WP_057890687.1, 305 aa), LACOL_RS05750 (WP_057890377.1, 290 aa)
- DapB, 4-hydroxy-tetrahydrodipicolinate reductase (COG0289; EC 1.17.1.8): LACOL_RS04835 (WP_057890542.1, 256 aa)
- DapD, Tetrahydrodipicolinate N-succinyltransferase (COG2171; EC 2.3.1.117): LACOL_RS06355 (WP_057889407.1, 236 aa)
- AbgB, N-acetyldiaminopimelate deacetylase (COG1473; EC 3.5.1.47): LACOL_RS06350 (WP_057889408.1, 384 aa)
- DapF, Diaminopimelate epimerase (COG0253; EC 5.1.1.7): LACOL_RS05955 (WP_057890337.1, 329 aa)
- LysA, Diaminopimelate decarboxylase (COG0019; EC 4.1.1.20): LACOL_RS04540 (WP_057890598.1, 435 aa)
Not found in this genome: ARO8 (COG1167), LysX (COG0189), Lys2b (COG3320), Saccharopine reductase (COG1748)
